Pentose and glucuronate interconversion in Paenibacillus piri

Class: Carbohydrate metabolism. Proteins placed by automatic annotation (unreviewed entries).

Member: glucuronate isomerase (EC 5.3.1.12). Genes: uxaC (E1757_30460, A0A4R5KC10)
  D-glucuronate = D-fructuronate [RHEA:13049]
  aldehydo-D-galacturonate = keto-D-tagaturonate [RHEA:27702]
Member: mannonate dehydratase (EC 4.2.1.8). Genes: E1757_30330 (A0A4R5KB60), E1757_25635 (A0A4R5KEV9), E1757_12825 (A0A4R5KP70), uxuA (E1757_04145, A0A4R5KZX8), E1757_03550 (A0A4R5L051), E1757_25615 (A0A4V2ZSM3)
  D-mannonate = 2-dehydro-3-deoxy-D-gluconate + H2O [RHEA:20097]
